Pectin degradation in Petrocella atlantisensis

Class: Glycan metabolism. Proteins placed by automatic annotation (unreviewed entries).

Sub-pathway: 2-dehydro-3-deoxy-D-gluconate from pectin
Step 4 of 5: 5-dehydro-4-deoxy-D-glucuronate isomerase (EC 5.3.1.17). Genes: kduI (PATL70BA_2600, A0A3P7P4K2), kduI (PATL70BA_1172, A0A3P7PDQ9)
  5-dehydro-4-deoxy-D-glucuronate = 3-deoxy-D-glycero-2,5-hexodiulosonate [RHEA:23896]
